L-phenylalanine degradation in Elizabethkingia argenteiflava

Class: Amino-acid degradation. Proteins placed by automatic annotation (unreviewed entries).

Other members. Genes: fahA (GNY06_06070, A0A845PVR7)
